Removal of superoxide radicals

Organism: Oryza glaberrima
Source: Plant Reactome R-OGL-1119403

Inferred computationally, by protein orthology, from the curated rice pathway; names of forms and residue numbers follow that pathway's proteins.

Part of: Reactive oxygen species (ROS) homeostasis

Steps, following the curated links (steps without a link are placed after those that make their inputs):

Step 1: Superoxide dismutase cytosol
Inputs: H+ + O2.-
Outputs: O2 + H2O2
Location: cytosol
Catalysed by: SOD/SODCC, superoxide dismutase copper chaperone activity
Where:
  O2.- = superoxide
  SOD/SODCC = any of LOC127780119, LOC127767991
Follows, from another pathway: RBOHs generate superoxide from oxygen in plasma membrane (in Generation of superoxide radicals)
Next: step 2

Step 2: Catalase cytosol
Inputs: 2 H2O2
Outputs: H2O + O2
Location: cytosol
Catalysed by: catalase cytosol
Where:
  catalase cytosol = any of ORGLA03G0126900, LOC127782475

Step 3: Superoxide dismutase mt
Inputs: H+ + O2.-
Outputs: O2 + H2O2
Location: mitochondrial matrix
Catalysed by: ORGLA05G0099800 [mitochondrion]
Follows, from another pathway: RBOHs generate superoxide from oxygen during respiration in the mitochondria (in Generation of superoxide radicals)

Step 4: Superoxide dismutase plastid
Inputs: 2 H+ [plastid stroma] + O2.- [plastid stroma]
Outputs: H2O2 [plastid stroma] + O2 [plastid]
Catalysed by: SOD/SODCC [plastid], superoxide dismutase activity (EC 1.15.1.1)
Follows, from another pathway: RBOH generate superoxide from oxygen in plastid (in Generation of superoxide radicals)
Leads on, in another pathway, to: Removal of superoxide radicals

Step 5: peroxidase (oxidase) activity in extracellular matrix
Inputs: H2O2 + 2 phenolic donor
Outputs: 2 phenoxyl radical of a phenolic donor + 2 H2O
Location: extracellular region
Catalysed by: Class III peroxidase, peroxidase activity (EC 1.11.1.7)
Where:
  phenoxyl radical of a phenolic donor = phenolic radical donor
  Class III peroxidase = any of OsPRX105 (ORGLA07G0183700), LOC127773188, OsPRX95 (LOC127778855)
Follows, from another pathway: peroxidase (ROS generating) activity in extracellular matrix (in Generation of superoxide radicals)

Participating genes (11): LOC127767991, LOC127773188, LOC127775658, LOC127776131, LOC127778855, LOC127780119, LOC127781534, LOC127782475, ORGLA03G0126900, ORGLA05G0099800, ORGLA07G0183700